# Carbon fixation pathways in prokaryotes - Maribacter litopenaei
KEGG pathway mlio00720
Organism: Maribacter litopenaei (Prokaryotes > Bacteria > Bacteroidota > Maribacter)
The steps and any description are KEGG's general ones. This genome's genes are matched to them by orthology.
Only part of this genome's gene assignments is listed here.
Class: Metabolism > Energy metabolism

## Reactions
- (R)-Methylmalonyl-CoA <=> Succinyl-CoA (R00833, EC 5.4.99.2). Catalysed by methylmalonyl-CoA mutase: NYZ99_00935.
- Succinate <=> Fumarate. Quinone + Succinate <=> Hydroquinone + Fumarate (R02164, EC 1.3.5.1). Catalysed by succinate dehydrogenase iron-sulfur subunit: NYZ99_20605.
- Succinate => Succinyl-CoA. ATP + Succinate + CoA <=> ADP + Orthophosphate + Succinyl-CoA (R00405, EC 6.2.1.5). Catalysed by succinyl-CoA synthetase alpha subunit: sucD (NYZ99_08960); succinyl-CoA synthetase beta subunit: sucC (NYZ99_05535).
- 5,10-Methylenetetrahydrofolate => 5-Methyltetrahydrofolate. 5-Methyltetrahydrofolate + NAD+ <=> 5,10-Methylenetetrahydrofolate + NADH + H+ (R07168, EC 1.5.1.54). Catalysed by methylenetetrahydrofolate reductase (NADH): metF (NYZ99_14650).
